Pathway: Base excision repair - Trichophyton verrucosum
KEGG pathway tve03410
Organism: Trichophyton verrucosum (Eukaryotes > Fungi > Ascomycetes > Eurotiomycetes)
The steps and any description are KEGG's general ones. This genome's genes are matched to them by orthology.
Class: Genetic Information Processing > Replication and repair

Base excision repair (BER) is the predominant DNA damage repair pathway for the processing of small base lesions, derived from oxidation and alkylation damages. BER is normally defined as DNA repair initiated by lesion-specific DNA glycosylases and completed by either of the two sub-pathways: short-patch BER where only one nucleotide is replaced and long-patch BER where 2-13 nucleotides are replaced. Each sub-pathway of BER relies on the formation of protein complexes that assemble at the site of the DNA lesion and facilitate repair in a coordinated fashion. This process of complex formation appears to provide an increase in specificity and efficiency to the BER pathway, thereby facilitating the maintenance of genome integrity by preventing the accumulation of highly toxic repair intermediates.

Genes
* TRV_05721: hypothetical protein [K03660; EC 3.2.2.-, 4.2.99.18]
* TRV_03051: hypothetical protein [K03648; EC 3.2.2.27]
* TRV_07896: hypothetical protein [K10801; EC 3.2.2.-]
* TRV_07036: hypothetical protein [K20813; EC 3.2.2.29]
* TRV_04130: DNA (apurinic or apyrimidinic site) lyase, endon uclease [K10771; EC 3.1.11.2]
* TRV_02978: hypothetical protein [K10862; EC 3.1.4.-]
* TRV_05029: poly(ADP)-ribose polymerase PARP, putative [K28005; EC 2.4.2.30]
* TRV_02456: hypothetical protein [K10863; EC 3.6.1.70, 3.6.1.71, 3.6.1.72]
* TRV_08074: hypothetical protein [K02332; EC 2.7.7.7]
* POL3 (TRV_02480): Catalytic subunit of DNA polymerase delta [K02327; EC 2.7.7.7]
* TRV_02865: hypothetical protein [K02328]
* TRV_02492: hypothetical protein [K03504]
* TRV_00602: DNA polymerase delta subunit 4, putative [K03505]
* TRV_03251: hypothetical protein [K02324; EC 2.7.7.7]
* TRV_03045: DNA polymerase epsilon subunit B, putative [K02325; EC 2.7.7.7]
* TRV_02962: CBF/NF-Y family transcription factor, putative [K02326; EC 2.7.7.7]
* TRV_03815: hypothetical protein [K04802]
* TRV_05323: hypothetical protein [K10754]
* TRV_01585: replication factor C subunit [K10755]
* TRV_05402: hypothetical protein [K10755]
* TRV_05324: hypothetical protein [K10756]
* TRV_07502: hypothetical protein [K10756]
* TRV_07676: hypothetical protein [K04799; EC 3.1.-.-]
* TRV_05913: hypothetical protein [K10747; EC 6.5.1.1, 6.5.1.6, 6.5.1.7]
* TRV_04635: hypothetical protein [K10563; EC 3.2.2.23, 4.2.99.18]
* TRV_03630: hypothetical protein [K01247; EC 3.2.2.21]
